Efferocytosis - Ralstonia nicotianae
KEGG pathway rnc04148
Organism: Ralstonia nicotianae (Prokaryotes > Bacteria > Betaproteobacteria > Ralstonia)
Genes are placed on KEGG's reference pathway by orthology. The organism may not use every step.
Class: Cellular Processes > Transport and catabolism

Genes
* GO999_15885: arginase [K01476; EC 3.5.3.1]
* petA (GO999_02280): ubiquinol-cytochrome c reductase iron-sulfur subunit [K00411; EC 7.1.1.8]
